Organism: Beauveria brongniartii RCEF 3172. Proteins placed by automatic annotation (unreviewed entries).

Other members. Genes: BBO_02635 (A0A162LYQ5)

Pathway: creatine biosynthesis (amine and polyamine biosynthesis) in Beauveria brongniartii RCEF 3172.
